AMP biosynthesis via salvage pathway in Burkholderia singularis

Class: Purine metabolism. Proteins placed by automatic annotation (unreviewed entries).

Sub-pathway: AMP from ADP
Step 1 of 1: adenylate kinase (EC 2.7.4.3). Genes: adk (WS67_23330, A0A103DVX9)
  AMP + ATP = 2 ADP [RHEA:12973]

Sub-pathway: AMP from adenine
Step 1 of 1: adenine phosphoribosyltransferase (EC 2.4.2.7). Genes: apt (WS67_15585, A0A103E242)
  AMP + diphosphate = 5-phospho-alpha-D-ribose 1-diphosphate + adenine [RHEA:16609]
